# Glycosaminoglycan degradation - Numenius arquata (Eurasian curlew)
KEGG pathway narq00531
Organism: Numenius arquata (Eurasian curlew) (Eukaryotes > Animals > Birds > other Neoaves)
Genes are placed on KEGG's reference pathway by orthology. The organism may not use every step.
Only part of this genome's gene assignments is listed here.
Class: Metabolism > Glycan biosynthesis and metabolism

[Heparan sulfate degradation (module M00078, complete in this genome)]
1) Heparan sulfate <=> (GlcA)2 (GlcN)1 (GlcNAc)1 (LIdoA)1 (S)4. Heparan sulfate + H2O <=> Heparan sulfate + G13034 (R07811, EC 3.2.1.166, 3.2.1.-). Catalysed by heparanase: HPSE (141469396); heparanase 2: HPSE2 (141472194).
2) (GlcA)2 (GlcN)1 (GlcNAc)1 (LIdoA)1 (S)4 => (GlcA)2 (GlcN)1 (GlcNAc)1 (LIdoA)1 (S)3. G13034 + H2O <=> G13035 + Sulfate (R07812, EC 3.1.6.13). Catalysed by iduronate 2-sulfatase: IDS (141464907).
3) (GlcA)2 (GlcN)1 (GlcNAc)1 (LIdoA)1 (S)3 => (GlcA)2 (GlcN)1 (GlcNAc)1 (S)3. G13035 + H2O <=> G13036 + L-Iduronic acid (R07813, EC 3.2.1.76). Catalysed by L-iduronidase: IDUA (141477407).
4) (GlcA)2 (GlcN)1 (GlcNAc)1 (S)3 => (GlcA)2 (GlcN)1 (GlcNAc)1 (S)2. G13036 + H2O <=> G13037 + Sulfate (R07814, EC 3.10.1.1). Catalysed by N-sulfoglucosamine sulfohydrolase: SGSH (141472911).
5) (GlcA)2 (GlcN)1 (GlcNAc)1 (S)2 => (GlcA)2 (GlcNAc)2 (S)2. Acetyl-CoA + G13037 <=> CoA + G13038 (R07815, EC 2.3.1.78). Catalysed by heparan-alpha-glucosaminide N-acetyltransferase: HGSNAT (141464885).
6) (GlcA)2 (GlcNAc)2 (S)2 => (GlcA)2 (GlcNAc)1 (S)2. G13038 + H2O <=> G13039 + N-Acetyl-D-glucosamine (R07816, EC 3.2.1.50). Catalysed by alpha-N-acetylglucosaminidase: NAGLU (141474849).
7) (GlcA)2 (GlcNAc)1 (S)2 => (GlcA)2 (GlcNAc)1 (S)1. Reaction R07817.
8) (GlcA)2 (GlcNAc)1 (S)1 => (GlcA)1 (GlcNAc)1 (S)1. G13040 + H2O <=> G09660 + D-Glucuronate (R07818, EC 3.2.1.31). Catalysed by beta-glucuronidase: GUSB (141473286).
9) (GlcA)1 (GlcNAc)1 (S)1 => (GlcA)1 (GlcNAc)1. G09660 + H2O <=> G02632 + Sulfate (R07819, EC 3.1.6.14). Catalysed by N-acetylglucosamine-6-sulfatase: GNS (141474209).

[Dermatan sulfate degradation (module M00076, complete in this genome)]
1) Dermatan sulfate => (GalNAc)2 (GlcA)1 (LIdoA)1 (S)3. Reaction R07820.
2) (GalNAc)2 (GlcA)1 (LIdoA)1 (S)3 => (GalNAc)2 (GlcA)1 (LIdoA)1 (S)2. G13041 + H2O <=> G13042 + Sulfate (R07821, EC 3.1.6.13). Catalysed by iduronate 2-sulfatase: IDS.
3) (GalNAc)2 (GlcA)1 (LIdoA)1 (S)2 => (GalNAc)2 (GlcA)1 (S)2. G13042 + H2O <=> G12336 + L-Iduronic acid (R07822, EC 3.2.1.76). Catalysed by L-iduronidase: IDUA.
4) (GalNAc)2 (GlcA)1 (S)2 => (GalNAc)2 (GlcA)1 (S)1. G12336 + H2O <=> G13043 + Sulfate (R07823, EC 3.1.6.12). Catalysed by arylsulfatase B: ARSB (141477142).
5) (GalNAc)2 (GlcA)1 (S)1 => DWA-2. G13043 + H2O <=> DWA-2 + N-Acetylgalactosamine (R07824, EC 3.2.1.35). Catalysed by hyaluronoglucosaminidase: HYAL3 (141467417), HYAL1 (141467440), HYAL2 (141467466), SPAM1 (141479087), 141479146.

[Keratan sulfate degradation (module M00079, complete in this genome)]
1) Keratan sulfate => (Gal)2 (GlcNAc)2 (S)3. Reaction R07805.
2) (Gal)2 (GlcNAc)2 (S)3 => (Gal)2 (GlcNAc)2 (S)2. G01945 + H2O <=> G01977 + Sulfate (R07806, EC 3.1.6.4). Catalysed by N-acetylgalactosamine-6-sulfatase: GALNS (141471464).
3) (Gal)2 (GlcNAc)2 (S)2 => (Gal)1 (GlcNAc)2 (S)2. G01977 + H2O <=> G13073 + D-Galactose (R07807, EC 3.2.1.23). Catalysed by beta-galactosidase: GLB1 (141466902).
4) (Gal)1 (GlcNAc)2 (S)2 => (Gal)1 (GlcNAc)2 (S)1. G13073 + H2O <=> G13074 + Sulfate (R07808, EC 3.1.6.14). Catalysed by N-acetylglucosamine-6-sulfatase: GNS.
5) (Gal)1 (GlcNAc)2 (S)1 => (Gal)1 (GlcNAc)1 (S)1. Reaction R07809.

[Further reactions]
(GalNAc)2 (GlcA)1 (S)2 => DWA-2. G12336 + H2O <=> DWA-2 + N-Acetylgalactosamine 4-sulfate (R07825, EC 3.2.1.35). Catalysed by hyaluronoglucosaminidase: HYAL3, HYAL1, HYAL2, SPAM1, 141479146.
Hyaluronic acid => (GlcA)2 (GlcNAc)2. Hyaluronic acid + H2O <=> Hyaluronic acid + G00526 (R10905, EC 3.2.1.35). Catalysed by hyaluronoglucosaminidase: HYAL3, HYAL1, HYAL2, SPAM1, 141479146.
(GlcA)2 (GlcNAc)2 => (GlcA)1 (GlcNAc)2. G00526 + H2O <=> G00711 + D-Glucuronate (R10830, EC 3.2.1.31). Catalysed by beta-glucuronidase: GUSB.

[Modules complete in this genome]
Dermatan sulfate degradation (M00076)
Chondroitin sulfate degradation (M00077)
Heparan sulfate degradation (M00078)
Keratan sulfate degradation (M00079)
